A KEGG organism pathway
Organism: Nocardia otitidiscaviarum (Prokaryotes > Bacteria > Actinomycetota > Nocardia)
The steps and any description are KEGG's general ones. This genome's genes are matched to them by orthology.

## Reaction sequence 1 (genes listed for only part of it)
Step 1: Malonyl-CoA => 2-Hydroxy-5-methyl-1-naphthoate. Reaction R11125. No gene is listed for this step.
Step 2: 2-Hydroxy-5-methyl-1-naphthoate => 2,7-Dihydroxy-5-methyl-1-naphthoate. 2-Hydroxy-5-methyl-1-naphthoate + 2 Reduced ferredoxin + 2 H+ + Oxygen <=> 2,7-Dihydroxy-5-methyl-1-naphthoate + 2 Oxidized ferredoxin + H2O (R10796, EC 1.14.15.31). Catalysed by 2-hydroxy-5-methyl-1-naphthoate 7-hydroxylase: FOH10_19640, FOH10_08035, FOH10_22545.
Step 3: 2,7-Dihydroxy-5-methyl-1-naphthoate => 2-Hydroxy-7-methoxy-5-methyl-1-naphthoate. S-Adenosyl-L-methionine + 2,7-Dihydroxy-5-methyl-1-naphthoate <=> S-Adenosyl-L-homocysteine + 2-Hydroxy-7-methoxy-5-methyl-1-naphthoate (R10963, EC 2.1.1.303). Catalysed by 2,7-dihydroxy-5-methyl-1-naphthoate 7-O-methyltransferase: FOH10_16430, FOH10_15005.
Step 4: 2-Hydroxy-7-methoxy-5-methyl-1-naphthoate => 2-Hydroxy-7-methoxy-5-methyl-1-naphthoyl-CoA. Reaction R10771. No gene is listed for this step.

## Other genes on the map
  FOH10_06005: epoxide hydrolase [K21159]
  FOH10_33550: alpha/beta fold hydrolase [K21159]
  FOH10_00770: epoxide hydrolase 1 [K21159]
  FOH10_00880: epoxide hydrolase [K21159]
  FOH10_03290: epoxide hydrolase [K21159]
  FOH10_13845: epoxide hydrolase [K21159]
  FOH10_13885: epoxide hydrolase [K21159]
  FOH10_18705: alpha/beta fold hydrolase [K21159]

The pathway described above: Biosynthesis of enediyne antibiotics - Nocardia otitidiscaviarum
KEGG pathway nod01059
Class: Metabolism > Metabolism of terpenoids and polyketides

Enediyne natural products are potent antitumor antibiotics produced by a variety of Actinomycetes. Enediyne has a unique structure consisting of three building blocks: aromatic, sugar and enediyne core. The enediyne core contains two acetylenic groups conjugated to a double bond in a 9- or 10-membered ring, and it is synthesized by an iterative type I polyketide synthase and other tailoring proteins. The 10-membered enediyne such as calicheamicin also contains an allylic trisulfide group, which acts as a trigger for diradical formation. This diagram shows the biosynthesis of C-1027, maduropeptin, neocarzinostatin, kedarcidin and calicheamicin. Some aromatic moieties are synthesized via iterative type I polyketide synthases, and others are derived from chorismate and aromatic amino acids such as tyrosine and azatyrosine. Finally, the aromatic and sugar building blocks are attached to the enediyne core by acyltransferases, condensation enzymes and glucosyltransferases.
